# Sulfur metabolism - Sellimonas catena
KEGG pathway scaz00920
Organism: Sellimonas catena (Prokaryotes > Bacteria > Clostridia > Sellimonas)
Genes are placed on KEGG's reference pathway by orthology. The organism may not use every step.
Only part of this genome's gene assignments is listed here.
Class: Metabolism > Energy metabolism

Cysteine biosynthesis, serine => cysteine (module M00021, complete in this genome):
Step 1: L-Serine => O-Acetyl-L-serine. L-Serine + Acetyl-CoA <=> O-Acetyl-L-serine + CoA (R00586, EC 2.3.1.30). Catalysed by serine O-acetyltransferase: epsC (ACI3DN_02235).
Step 2: O-Acetyl-L-serine + Hydrogen sulfide => L-Cysteine. O-Acetyl-L-serine + Hydrogen sulfide <=> L-Cysteine + Acetate (R00897, EC 2.5.1.47). Catalysed by cysteine synthase: cysK (ACI3DN_00060), cysK (ACI3DN_09045).

Further reactions:
* L-Homoserine => O-Succinyl-L-homoserine. Succinyl-CoA + L-Homoserine <=> CoA + O-Succinyl-L-homoserine (R01777, EC 2.3.1.46). Catalysed by homoserine O-succinyltransferase/O-acetyltransferase: metA (ACI3DN_15395).

Modules complete in this genome:
* Cysteine biosynthesis, serine => cysteine (M00021)
